CTP biosynthesis via salvage pathway in Strigomonas culicis

Class: Pyrimidine metabolism. Proteins placed by automatic annotation (unreviewed entries).

Sub-pathway: CTP from cytidine
Step 1 of 3: uridine/cytidine kinase (EC 2.7.1.48). Genes: STCU_01082 (S9UR15)
  uridine + ATP = UMP + ADP + H(+) [RHEA:16825]
  cytidine + ATP = CMP + ADP + H(+) [RHEA:24674]
